# Riboflavin metabolism - Anaerococcus sp. AH8042_DFU013_CI05
KEGG pathway anz00740
Organism: Anaerococcus sp. AH8042_DFU013_CI05 (Prokaryotes > Bacteria > other Bacillota > Anaerococcus)
Genes are placed on KEGG's reference pathway by orthology. The organism may not use every step.
Only part of this genome's gene assignments is listed here.
Class: Metabolism > Metabolism of cofactors and vitamins

[Reactions]
* Prenol => Dimethylallyl phosphate. Prenol + ATP <=> Dimethylallyl phosphate + ADP (R12897, EC 2.7.1.-). Catalysed by hydroxyethylthiazole kinase: thiM (ACKRLN_07985).
